L-arginine degradation VI (arginase 2 pathway) in Scytosiphon promiscuus
Subsystem of 16bestgem Scytosiphon promiscuus MALE, a genome-scale metabolic model of Scytosiphon promiscuus. It holds 4 reactions and 15 genes.

1. L-Arginine amidinohydrolase (ARGINASE-RXN)
   H2O + L-arginine <-> urea + L-ornithine  (cytosol)
   Genes: (S_promiscuus_M_contig48_14029_1) or (S_promiscuus_M_contig53_15395_1) or (S_promiscuus_M_contig6_16473_1 and S_promiscuus_M_contig39_11818_1) or (S_promiscuus_M_contig3_9165_1 and S_promiscuus_M_contig3_9166_1 and S_promiscuus_M_contig3_9164_1) or (S_promiscuus_M_contig55_15592_1) or (S_promiscuus_M_contig4_12733_1)

2. Ornithine--oxo-glutarate aminotransferase (ORNITHINE-GLU-AMINOTRANSFERASE-RXN)
   L-ornithine + 2-oxoglutarate <-> L-glutamate + L-glutamate-5-semialdehyde  (cytosol)
   Genes: (S_promiscuus_M_contig19_4344_1) or (S_promiscuus_M_contig4_12027_1)

3. L-glutamate 5-semialdehyde dehydratase (spontaneous) (SPONTPRO-RXN)
   H+ + H2O + (S)-1-pyrroline-5-carboxylate <-> L-glutamate-5-semialdehyde  (cytosol)

4. L-Proline:NAD+ 5-oxidoreductase (PYRROLINECARBREDUCT-RXN)
   (S)-1-pyrroline-5-carboxylate + NAD(P)H + 2 H+ -> L-proline + NAD(P)+  (cytosol)
   Genes: (S_promiscuus_M_contig9_18924_1) or (S_promiscuus_M_contig26_7665_1) or (S_promiscuus_M_contig49_14190_1) or (S_promiscuus_M_contig26_7665_1 and S_promiscuus_M_contig49_14190_1) or (S_promiscuus_M_contig9_18925_1)

Genes: S_promiscuus_M_contig48_14029_1, S_promiscuus_M_contig53_15395_1, S_promiscuus_M_contig6_16473_1, S_promiscuus_M_contig39_11818_1, S_promiscuus_M_contig3_9165_1, S_promiscuus_M_contig3_9166_1, S_promiscuus_M_contig3_9164_1, S_promiscuus_M_contig55_15592_1, S_promiscuus_M_contig4_12733_1, S_promiscuus_M_contig19_4344_1, S_promiscuus_M_contig4_12027_1, S_promiscuus_M_contig9_18924_1, S_promiscuus_M_contig26_7665_1, S_promiscuus_M_contig49_14190_1, S_promiscuus_M_contig9_18925_1